Histidine metabolism in Edwardsiella tarda 080813
Subsystem of AGORA2 Edwardsiella tarda 080813, a genome-scale metabolic model of Edwardsiella tarda 080813, version 2.01. It holds 11 reactions and 8 genes.

reaction | equation | compartment | EC | gene rule | PMID
ATP phosphoribosyltransferase | ATP + 5-Phospho-alpha-D-ribose 1-diphosphate -> Diphosphate + 1-(5-Phosphoribosyl)-ATP | cytosol | 2.4.2.17 | 667120.5.1433_1.peg | -
phosphoribosyl-ATP pyrophosphatase | Water + 1-(5-Phosphoribosyl)-ATP -> proton + Diphosphate + 1-(5-Phosphoribosyl)-AMP | cytosol | 3.6.1.31 | 667120.5.1440_5_4.peg | -
phosphoribosyl-AMP cyclohydrolase | Water + 1-(5-Phosphoribosyl)-AMP -> 1-(5-Phosphoribosyl)-5-[(5-phosphoribosylamino)methylideneamino]imidazole-4-carboxamide | cytosol | 3.5.4.19 | 667120.5.1440_5_4.peg | -
1-(5-phosphoribosyl)-5-[(5-phosphoribosylamino)methylideneamino)imidazole-4-carboxamide isomerase | 1-(5-Phosphoribosyl)-5-[(5-phosphoribosylamino)methylideneamino]imidazole-4-carboxamide <-> 5-[(5-phospho-1-deoxyribulos-1-ylamino)methylideneamino]-1-(5-phosphoribosyl)imidazole-4-carboxamide | cytosol | 5.3.1.16 | 667120.5.1438_6.peg | -
Imidazole-glycerol-3-phosphate synthase | L-glutamine + 5-[(5-phospho-1-deoxyribulos-1-ylamino)methylideneamino]-1-(5-phosphoribosyl)imidazole-4-carboxamide -> 5-Amino-1-(5-Phospho-D-ribosyl)imidazole-4-carboxamide + D-erythro-1-(Imidazol-4-yl)glycerol 3-phosphate + L-glutamate + proton | cytosol | 2.4.2.- | 667120.5.1437_7.peg | -
imidazoleglycerol-phosphate dehydratase | D-erythro-1-(Imidazol-4-yl)glycerol 3-phosphate -> Water + 3-(Imidazol-4-yl)-2-oxopropyl phosphate | cytosol | 4.2.1.19 | 667120.5.1436_11_8.peg | -
Histidinol-phosphate aminotransferase (EC 2.6.1.9) | 2-Oxoglutarate + L-Histidinol phosphate <-> L-glutamate + 3-(Imidazol-4-yl)-2-oxopropyl phosphate | cytosol | 2.6.1.9 | 667120.5.1435_9.peg | -
histidinol-phosphatase | Water + L-Histidinol phosphate -> L-Histidinol + hydrogenphosphate | cytosol | 3.1.3.15 | 667120.5.1436_11_8.peg | -
histidinol dehydrogenase | Water + L-Histidinol + 2 Nicotinamide adenine dinucleotide -> 3 proton + L-histidine + 2 Nicotinamide adenine dinucleotide - reduced | cytosol | 1.1.1.23 | 667120.5.1434_15.peg | -
L-histidinol:NAD+ oxidoreductase | L-Histidinol + Nicotinamide adenine dinucleotide <-> proton + L-Histidinal + Nicotinamide adenine dinucleotide - reduced | cytosol | - | hisD [ETEE_RS01205] | -
L-histidinal:NAD+ oxidoreductase | Water + L-Histidinal + Nicotinamide adenine dinucleotide -> 2 proton + L-histidine + Nicotinamide adenine dinucleotide - reduced | cytosol | - | hisD [ETEE_RS01205] | -

Genes: 667120.5.1433_1.peg, 667120.5.1434_15.peg, hisD, 667120.5.1436_11_8.peg, 667120.5.1435_9.peg, 667120.5.1437_7.peg, 667120.5.1440_5_4.peg, 667120.5.1438_6.peg